CRISPR-Cas system in Methanomethylovorans hollandica DSM 15978

Genome GCF_000328665.1 (Euryarchaeota); 6 of 46 orthologous groups present.

- Cmr4, CRISPR-Cas system type III CMR-effector complex subunit Cmr4, RAMP superfamily Cas7 group (COG1336): METHO_RS05505 (WP_015324548.1, 331 aa)
- Csm3, CRISPR-Cas system type III CSM-effector complex subunit Csm3, RAMP superfamily Cas7 group (COG1337): METHO_RS05490 (WP_015324545.1, 322 aa)
- Cas2, CRISPR/Cas system-associated endoribonuclease Cas2 (COG1343): METHO_RS05470 (WP_015324540.1, 96 aa)
- Cas4, CRISPR/Cas system-associated exonuclease Cas4, RecB family (COG1468): METHO_RS05475 (WP_015324541.1, 203 aa), METHO_RS11415 (WP_156811132.1, 272 aa)
- Cas1, CRISPR-Cas system-associated integrase Cas1 (COG1518): METHO_RS05465 (WP_015324539.1, 322 aa)
- Cmr6, CRISPR/Cas system CMR subunit Cmr6, Cas7 group, RAMP superfamily (COG1604): METHO_RS05495 (WP_015324546.1, 294 aa)
Not found in this genome: Cas3 (COG1203), Csm5 (COG1332), Cas10 (COG1353), Cmr1 (COG1367), Csm2 (COG1421), Csx1 (COG1517), Csm4 (COG1567), Cas6 (COG1583), Cas5 (COG1688), Cmr3 (COG1769), Cas7 (COG1857), Cas3 (COG2254), Cmr5 (COG3337), Csa3 (COG3415), Cas9 (COG3513), Cas7 (COG3649), Csm6 (COG4006), Cas4 (COG4343), Cas6a (COG5551), Cas10d (COG5930), Cas12a (COG5931), Cas3f (COG5932), Cas5f (COG5933), Cas6e (COG5934), Cas6f (COG5935), Cas7f (COG5936), Cas8a4 (COG5937), Cas8b1 (COG5938), Cas8b2 (COG5939), Cas8b3 (COG5940), Cas8c (COG5941), Cas8e (COG5942), Cas8f (COG5943), Cas8g1 (COG5944), Csb1gr7 (COG5945), Csb5gr5 (COG5946), Csc1gr5 (COG5947), Csc2gr7 (COG5948), Cse2gr11 (COG5949), Csx10gr5 (COG5950)
